DNA replication in Owenweeksia hongkongensis DSM 17368

Class: Genetic information processing. Proteins placed by automatic annotation (unreviewed entries).

Member: ribonucleoside-diphosphate reductase (EC 1.17.4.1). Genes: Oweho_2707 (G8QZL7)
  a 2'-deoxyribonucleoside 5'-diphosphate + [thioredoxin]-disulfide + H2O = a ribonucleoside 5'-diphosphate + [thioredoxin]-dithiol [RHEA:23252]
Other members. Genes: Oweho_2706 (G8QZL6)
